A KEGG organism pathway
Organism: Christiangramia flava (Prokaryotes > Bacteria > Bacteroidota > Christiangramia)
Genes are placed on KEGG's reference pathway by orthology. The organism may not use every step.

[Reaction sequence 1 (genes listed for only part of it)]
1) L-Aspartate => Iminoaspartate. Reaction R00481 or R07410 or R07407. No gene is listed for this step.
2) Iminoaspartate => Quinolinate. Reaction R04292. No gene is listed for this step.
3) Quinolinate => Nicotinate D-ribonucleotide. Nicotinate D-ribonucleotide + Diphosphate + CO2 <=> Quinolinate + 5-Phospho-alpha-D-ribose 1-diphosphate (R03348, EC 2.4.2.19). Catalysed by nicotinate-nucleotide pyrophosphorylase (carboxylating): GRFL_2981.
4) Nicotinate D-ribonucleotide <=> Deamino-NAD+. ATP + Nicotinate D-ribonucleotide <=> Diphosphate + Deamino-NAD+ (R03005, EC 2.7.7.18). Catalysed by nicotinate-nucleotide adenylyltransferase: GRFL_1540.
5) Deamino-NAD+ => NAD+. ATP + Deamino-NAD+ + Ammonia <=> AMP + Diphosphate + NAD+ (R00189, EC 6.3.1.5). Catalysed by NAD+ synthase: GRFL_0746.

[Further reactions]
  Succinate semialdehyde => Succinate. Succinate semialdehyde + NAD+ + H2O <=> Succinate + NADH + H+ (R00713, EC 1.2.1.16). Catalysed by succinate-semialdehyde dehydrogenase / glutarate-semialdehyde dehydrogenase: GRFL_2842, GRFL_3202.
  Succinate semialdehyde => Succinate. Succinate semialdehyde + NADP+ + H2O <=> Succinate + NADPH + H+ (R00714, EC 1.2.1.16, 1.2.1.79). Catalysed by succinate-semialdehyde dehydrogenase / glutarate-semialdehyde dehydrogenase: GRFL_2842, GRFL_3202.
  Nicotinate D-ribonucleotide <=> Nicotinate. Nicotinate D-ribonucleotide + Diphosphate + ADP + Orthophosphate <=> Nicotinate + 5-Phospho-alpha-D-ribose 1-diphosphate + ATP + H2O + H+ (R01724, EC 6.3.4.21). Catalysed by nicotinate phosphoribosyltransferase: GRFL_1272.
  Nicotinate D-ribonucleotide => Nicotinate D-ribonucleoside. Nicotinate D-ribonucleotide + H2O <=> Nicotinate D-ribonucleoside + Orthophosphate (R03346, EC 3.1.3.5). Catalysed by 5'-nucleotidase: GRFL_0429, GRFL_2776; 5'/3'-nucleotidase: GRFL_0999.
  Nicotinate D-ribonucleoside <=> Nicotinate. Nicotinate D-ribonucleoside + Orthophosphate <=> Nicotinate + alpha-D-Ribose 1-phosphate + H+ (R02295, EC 2.4.2.1). Catalysed by purine-nucleoside phosphorylase: GRFL_1773.
  Nicotinamide => Nicotinate. Nicotinamide + H2O <=> Nicotinate + Ammonia (R01268, EC 3.5.1.19). Catalysed by nicotinamidase/pyrazinamidase: GRFL_1271.
  Nicotinamide D-ribonucleotide <=> NAD+. ATP + Nicotinamide D-ribonucleotide <=> Diphosphate + NAD+ (R00137, EC 2.7.7.18). Catalysed by nicotinate-nucleotide adenylyltransferase: GRFL_1540.
  NAD+ => NADP+. ATP + NAD+ <=> ADP + NADP+ (R00104, EC 2.7.1.23). Catalysed by NAD+ kinase: GRFL_2002.
  NAD+ => Nicotinamide. NAD+ + Histone N6-acetyl-L-lysine + H2O <=> Nicotinamide + Histone-L-lysine + O-Acetyl-ADP-ribose + H+ (R10633, EC 2.3.1.286). Catalysed by NAD-dependent protein deacetylase/lipoamidase: GRFL_2974.
  NAD+ => Nicotinamide. NAD+ + Protein N6-acetyl-L-lysine + H2O <=> Nicotinamide + Protein lysine + O-Acetyl-ADP-ribose + H+ (R10634, EC 2.3.1.286). Catalysed by NAD-dependent protein deacetylase/lipoamidase: GRFL_2974.
  Nicotinamide D-ribonucleotide => Nicotinamide-beta-riboside. Nicotinamide D-ribonucleotide + H2O <=> Nicotinamide-beta-riboside + Orthophosphate (R02323, EC 3.1.3.5). Catalysed by 5'-nucleotidase: GRFL_0429, GRFL_2776; 5'/3'-nucleotidase: GRFL_0999.
  Nicotinamide-beta-riboside <=> Nicotinamide. Nicotinamide-beta-riboside + Orthophosphate <=> Nicotinamide + alpha-D-Ribose 1-phosphate (R02294, EC 2.4.2.1). Catalysed by purine-nucleoside phosphorylase: GRFL_1773.

Name of this pathway: Nicotinate and nicotinamide metabolism - Christiangramia flava
KEGG pathway gfl00760
Class: Metabolism > Metabolism of cofactors and vitamins
